(R)-mevalonate biosynthesis in Zingiber officinale

Class: Metabolic intermediate biosynthesis. Proteins placed by automatic annotation (unreviewed entries).

Sub-pathway: (R)-mevalonate from acetyl-CoA
Step 2 of 3: hydroxymethylglutaryl-CoA synthase (EC 2.3.3.10). Genes: ZIOFF_042094 (A0A8J5G8Q6), ZIOFF_021285 (A0A8J5H018), ZIOFF_017795 (A0A8J5HC65), ZIOFF_046205 (A0A8J5KSC7)
  acetoacetyl-CoA + acetyl-CoA + H2O = (3S)-3-hydroxy-3-methylglutaryl-CoA + CoA + H(+) [RHEA:10188]
Step 3 of 3: hydroxymethylglutaryl-CoA reductase (NADPH) (EC 1.1.1.34). Genes: ZIOFF_035561 (A0A8J5G915), ZIOFF_028332 (A0A8J5GPN8), ZIOFF_024379 (A0A8J5HBZ8), ZIOFF_057705 (A0A8J5KL96), ZIOFF_031974 (A0A8J5LAE1)
  (R)-mevalonate + 2 NADP(+) + CoA = (3S)-3-hydroxy-3-methylglutaryl-CoA + 2 NADPH + 2 H(+) [RHEA:15989]
